1,4-dihydroxy-2-naphthoate biosynthesis in Liquorilactobacillus satsumensis DSM 16230 = JCM 12392

Class: Quinol/quinone metabolism. Proteins placed by automatic annotation (unreviewed entries).

Sub-pathway: 1,4-dihydroxy-2-naphthoate from chorismate
Step 2 of 7: 2-succinyl-5-enolpyruvyl-6-hydroxy-3-cyclohexene-1-carboxylic-acid synthase (EC 2.2.1.9). Genes: menD (FD50_GL001774, A0A0R1V2L7)
  isochorismate + 2-oxoglutarate + H(+) = 5-enolpyruvoyl-6-hydroxy-2-succinyl-cyclohex-3-ene-1-carboxylate + CO2 [RHEA:25593]
Step 3 of 7: 2-succinyl-6-hydroxy-2,4-cyclohexadiene-1-carboxylate synthase (EC 4.2.99.20). Genes: menH (FD50_GL001773, A0A0R1UVJ6)
  5-enolpyruvoyl-6-hydroxy-2-succinyl-cyclohex-3-ene-1-carboxylate = (1R,6R)-6-hydroxy-2-succinyl-cyclohexa-2,4-diene-1-carboxylate + pyruvate [RHEA:25597]
Step 5 of 7: o-succinylbenzoate--CoA ligase (EC 6.2.1.26). Genes: menE (FD50_GL002121, A0A0R1UUQ0)
  2-succinylbenzoate + ATP + CoA = 2-succinylbenzoyl-CoA + AMP + diphosphate [RHEA:17009]
Step 6 of 7: 1,4-dihydroxy-2-naphthoyl-CoA synthase (EC 4.1.3.36). Genes: menB (FD50_GL002120, A0A0R1V280)
  2-succinylbenzoyl-CoA + H(+) = 1,4-dihydroxy-2-naphthoyl-CoA + H2O [RHEA:26562]

Not placed at a step:
Other members. Genes: FD50_GL001772 (A0A0R1UVH4)
